CDP-diacylglycerol biosynthesis in Halarcobacter anaerophilus

Class: Phospholipid metabolism. Proteins placed by automatic annotation (unreviewed entries).

Sub-pathway: CDP-diacylglycerol from sn-glycerol 3-phosphate
Step 2 of 3: 1-acylglycerol-3-phosphate O-acyltransferase (EC 2.3.1.51). Genes: CRV06_04460 (A0A4Q0Y2B4)
  a 1-acyl-sn-glycero-3-phosphate + an acyl-CoA = a 1,2-diacyl-sn-glycero-3-phosphate + CoA [RHEA:19709]
Step 3 of 3: phosphatidate cytidylyltransferase (EC 2.7.7.41). Genes: CRV06_04235 (A0A4V1LQB9)
  a 1,2-diacyl-sn-glycero-3-phosphate + CTP + H(+) = a CDP-1,2-diacyl-sn-glycerol + diphosphate [RHEA:16229]
